Organism: Vigna radiata

Inferred computationally, by protein orthology, from the curated rice pathway; names of forms and residue numbers follow that pathway's proteins.

Steps (the source gives no order; links and order are inferred where one step's product is used by another):

Step 1. Formation of sulfite
Inputs: S-sulfanylglutathione + H2O + O2
Outputs: sulfite(2-) + GSH
Takes place in: mitochondrial matrix
Catalysed by: LOC106759670, sulfur dioxygenase activity (EC 1.13.11.18)
Where:
  GSH = glutathione
Followed by: step 2

Step 2. Conversion of sulfite to sulfate
Inputs: H2O + sulfite(2-) + O2
Outputs: H2O2 + SO4(2-)
Takes place in: mitochondrial matrix
Catalysed by: LOC106772593, sulfite oxidase activity (EC 1.8.3.1)
Where:
  SO4(2-) = sulfate

Step 3. Conversion of L-Cys to L-Ala
Inputs: a protein L-cysteine + L-Cys
Outputs: L-Ala + a protein-S-sulfanylcysteine
Takes place in: mitochondrial matrix
Catalysed by: LOC106777938, cysteine desulfurase activity (EC 2.8.1.7)
Where:
  L-Cys = L-cysteine zwitterion
  L-Ala = L-alanine zwitterion

Step 4. Conversion of L-Cys to sulfide
Inputs: H2O + L-Cys
Outputs: NH3 + S(2-) + PYR
Takes place in: peroxisomal matrix
Catalysed by: Homologues of L-cysteine desulfhydrase 2, L-cysteine desulfhydrase activity (EC 4.4.1.1)
Where:
  S(2-) = sulfide(2-)
  PYR = pyruvate
  Homologues of L-cysteine desulfhydrase 2 = any of LOC106757980, LOC106769802

Step 5. Conversion of L-Cys to sulfide
Inputs: H2O + L-Cys
Outputs: NH3 + PYR + S(2-)
Takes place in: cytosol
Catalysed by: Homologues of L-cysteine desulfhydrase 1, L-cysteine desulfhydrase activity (EC 4.4.1.1)
Where:
  Homologues of L-cysteine desulfhydrase 1 = any of LOC106757980, Vradi10g01980, LOC106769802

Step 6. Conversion of 3-mercaptopyruvate to pyruvate
Inputs: 3MPYR + HCN
Outputs: HSCN + PYR
Takes place in: mitochondrial matrix
Catalysed by: LOC106762720 [cytosol], 3-mercaptopyruvate sulfurtransferase activity (EC 2.8.1.2)
Where:
  3MPYR = 3-mercaptopyruvate
  HCN = hydrogen cyanide
  HSCN = thiocyanate

Genes (7): LOC106757980, LOC106759670, LOC106762720, LOC106769802, LOC106772593, LOC106777938, Vradi10g01980

These steps make up the pathway: Cysteine degradation
Plant Reactome R-VRA-1119612; GO: L-cysteine catabolic process (GO:0019448)

Parent pathway: Amino acid catabolism